Cysteine and methionine metabolism in unclassified Roseburia (metagenomic species pangenome msp_0094)
Subsystem of Gut microbiome atlas model msp_0094, a genome-scale metabolic model of unclassified Roseburia (metagenomic species pangenome msp_0094). It holds 25 reactions.
The model file names no subsystems; reactions are grouped by the subsystem or pathway that their identifiers have in BiGG, VMH, KEGG or MetaCyc, so a group may be only a fragment of its pathway.

- L-Serine <=> H2O + Dehydroalanine in the cytosol. L-Serine hydro-lyase (deaminating) (EC 4.3.1.17), no gene assigned.
- Acetyl-CoA + L-Homoserine => CoA + O-Acetyl-L-homoserine in the cytosol. Acetyl-CoA:L-homoserine O-acetyltransferase (EC 2.3.1.31), no gene assigned.
- H2S + O-Acetyl-L-homoserine => Acetate + H+ + Homocysteine in the cytosol. O-Acetyl-L-homoserine acetate-lyase (adding methanethiol) (EC 2.5.1.49, 4.2.99.8, 4.2.99.10), no gene assigned.
- L-Cysteine + O-Acetyl-L-homoserine <=> Acetate + Cystathionine in the cytosol. O-Acetyl-L-homoserine succinate-lyase (adding cysteine) (EC 2.5.1.49, 4.2.99.9), no gene assigned.
- 5-Methyltetrahydrofolate + Homocysteine => L-Methionine + Tetrahydrofolate in the cytosol. 5-Methyltetrahydrofolate:L-homocysteine S-methyltransferase (EC 2.1.1.13, 2.1.1.14), no gene assigned.
- H2O + ATP + L-Methionine <=> Phosphate + PPi + S-Adenosyl-L-methionine in the cytosol. ATP:L-methione S-adenosyltransferase (EC 2.5.1.6), no gene assigned.
- S-Adenosyl-L-methionine + DNA cytosine => S-Adenosyl-homocysteine + H+ + DNA 5-methylcytosine in the cytosol. S-Adenosyl-L-methionine:DNA (cytosine-5-)-methyltransferase (EC 2.1.1.37), no gene assigned.
- H2O + S-Adenosyl-homocysteine <=> Adenine + S-Ribosylhomocysteine in the cytosol. S-Adenosyl-L-homocysteine homocysteinylribohydrolase (EC 3.2.2.9), no gene assigned.
- H2O + 5-Methylthioadenosine <=> Adenine + 5-Methylthio-D-ribose in the cytosol. Methylthioadenosine methylthioribohydrolase (EC 3.2.2.16, 3.2.2.9), no gene assigned.
- H2O + L-Methionine <=> NH3 + 2-Oxobutyrate + MTTL in the cytosol. L-Methionine methanethiol-lyase (deaminating) (EC 4.4.1.11), no gene assigned.
- H2S2O3 + O-Acetyl-L-homoserine + trdrd => Acetate + Sulfite + Homocysteine + trdox in the cytosol. O-Acetyl-L-homoserine acetate-lyase (adding methanethiol) (EC 2.5.1.49), no gene assigned.
- Succinyl-CoA + L-Homoserine => CoA + O-Succinyl-L-homoserine in the cytosol. Succinyl-CoA:L-homoserine O-succinyltransferase (EC 2.3.1.46), no gene assigned.
- H2O + O-Succinyl-L-homoserine => NH3 + Succinate + H+ + 2-Oxobutyrate in the cytosol. O-Succinyl-L-homoserine succinate-lyase (adding cysteine) (EC 2.5.1.48, 4.2.99.9), no gene assigned.
- H2S + O-Succinyl-L-homoserine => Succinate + H+ + Homocysteine in the cytosol. O-Succinyl-L-homoserine succinate-lyase (adding cysteine) (EC 2.5.1.48, 4.2.99.9, 2.5.1.-), no gene assigned.
- Putrescine + S-Adenosylmethioninamine => H+ + 5-Methylthioadenosine + Spermidine in the cytosol. S-Adenosylmethioninamine:putrescine 3-aminopropyltransferase (EC 2.5.1.16), no gene assigned.
- Spermidine + S-Adenosylmethioninamine => H+ + 5-Methylthioadenosine + Spermine in the cytosol. S-Adenosylmethioninamine:putrescine 3-aminopropyltransferase (EC 2.5.1.16, 2.5.1.22), no gene assigned.
- H2O + L-Cystine <=> NH3 + Pyruvate + Thiocysteine in the cytosol. L-Cystine Lysteine-lyase (deaminating) (EC 4.4.1.1, 4.4.1.8), no gene assigned.
- O2 + 1,2-dihydroxy-3-keto-5-methylthiopentene => Formate + CO + 3-Methylthiopropionate in the cytosol. 1,2-dihydroxy-5-(methylthio)pent-1-en-3-one:oxygen oxidoreductase (EC 1.13.11.53), no gene assigned.
- O2 + 1,2-dihydroxy-3-keto-5-methylthiopentene => Formate + H+ + 4-methylthio 2-oxobutyrate in the cytosol. 1,2-dihydroxy-5-(methylthio)pent-1-en-3-one:oxygen oxidoreductase (EC 1.13.11.54), no gene assigned.
- H2O + L-Cysteine => NH3 + Pyruvate + H2S in the cytosol. L-Cysteine L-homocysteine-lyase (deaminating) (EC 4.1.99.1, 4.4.1.1, 4.4.1.8), no gene assigned.
- H2S + O-Acetyl-L-serine => Acetate + H+ + L-Cysteine in the cytosol. O3-Acetyl-L-serine acetate-lyase (adding hydrogen sulfide) (EC 2.5.1.47, 2.5.1.65, 4.2.99.8), no gene assigned.
- 2-Oxoglutarate + L-Cysteine <=> L-Glutamate + Mercaptopyruvate in the cytosol. L-Cysteine:2-oxoglutarate aminotransferase (EC 2.6.1.3, 2.6.1.1), no gene assigned.
- 2-Oxoglutarate + L-Cysteate <=> L-Glutamate + 3-Sulfopyruvate in the cytosol. L-Cysteate:2-oxoglutarate aminotransferase (EC 2.6.1.1), no gene assigned.
- L-Glutamate + 3-Sulfinopyruvate => 2-Oxoglutarate + 3-Sulfinoalanine in the cytosol. 3-Sulfino-L-alanine:2-oxoglutarate aminotransferase (EC 2.6.1.1), no gene assigned.
- NADH + H+ + Mercaptopyruvate => NAD + 3-Mercaptolactate in the cytosol. 3-Mercaptolactate:NAD+ oxidoreductase (EC 1.1.1.27), no gene assigned.